Organism: Allostigmatella erecta. Proteins placed by automatic annotation (unreviewed entries).

Sub-pathway: iminoaspartate from L-aspartate (oxidase route)
Step 1 of 1: L-aspartate oxidase (EC 1.4.3.16). Genes: SAMN05443639_109130 (A0A1I0K5E5)
  L-aspartate + O2 = iminosuccinate + H2O2 [RHEA:25876]

Sub-pathway: nicotinate D-ribonucleotide from nicotinate
Step 1 of 1: nicotinate phosphoribosyltransferase (EC 6.3.4.21). Genes: SAMN05443639_106294 (A0A1I0IUD2)
  5-phospho-alpha-D-ribose 1-diphosphate + nicotinate + ATP + H2O = nicotinate beta-D-ribonucleotide + ADP + phosphate + diphosphate [RHEA:36163]

Sub-pathway: quinolinate from L-kynurenine
Step 1 of 3: kynurenine 3-monooxygenase (EC 1.14.13.9). Genes: kmo (SAMN05443639_12760, A0A1I0LEU7)
  L-kynurenine + NADPH + O2 + H(+) = 3-hydroxy-L-kynurenine + NADP(+) + H2O [RHEA:20545]
Step 2 of 3: kynureninase (EC 3.7.1.3). Genes: kynU (SAMN05443639_12759, A0A1I0LGA7)
  3-hydroxy-L-kynurenine + H2O = 3-hydroxyanthranilate + L-alanine + H(+) [RHEA:25143]
  L-kynurenine + H2O = anthranilate + L-alanine + H(+) [RHEA:16813]
Step 3 of 3: 3-hydroxyanthranilate 3,4-dioxygenase (EC 1.13.11.6). Genes: nbaC (SAMN05443639_12757, A0A1I0LG89)
  3-hydroxyanthranilate + O2 = (2Z,4Z)-2-amino-3-carboxymuconate 6-semialdehyde [RHEA:17953]

Sub-pathway: quinolinate from iminoaspartate
Step 1 of 1: quinolinate synthase (EC 2.5.1.72). Genes: nadA (SAMN05443639_103253, A0A1I0F6Q7)
  iminosuccinate + dihydroxyacetone phosphate = quinolinate + phosphate + 2 H2O + H(+) [RHEA:25888]

Sub-pathway: nicotinate D-ribonucleotide from quinolinate
Step 1 of 1: nicotinate-nucleotide diphosphorylase (carboxylating) (EC 2.4.2.19). Genes: SAMN05443639_11440 (A0A1I0KTH6)
  nicotinate beta-D-ribonucleotide + CO2 + diphosphate = quinolinate + 5-phospho-alpha-D-ribose 1-diphosphate + 2 H(+) [RHEA:12733]

Sub-pathway: deamido-NAD(+) from nicotinate D-ribonucleotide
Step 1 of 1: nicotinate-nucleotide adenylyltransferase (EC 2.7.7.18). Genes: nadD (SAMN05443639_101141, A0A1H9Z1W1)
  nicotinate beta-D-ribonucleotide + ATP + H(+) = deamido-NAD(+) + diphosphate [RHEA:22860]

Sub-pathway: NAD(+) from deamido-NAD(+) (L-Gln route)
Step 1 of 1: NAD(+) synthase (glutamine-hydrolyzing) (EC 6.3.5.1). Genes: nadE (SAMN05443639_12426, A0A1I0LD55)
  deamido-NAD(+) + L-glutamine + ATP + H2O = L-glutamate + AMP + diphosphate + NAD(+) + H(+) [RHEA:24384]

Not placed at a step:
Other members. Genes: SAMN05443639_102272 (A0A1I0CW51)

Pathway: NAD(+) biosynthesis (cofactor biosynthesis) in Allostigmatella erecta.
